One subsystem of EMBL GEMs Chryseobacterium formosense LMG 24722, a genome-scale metabolic model of Chryseobacterium formosense LMG 24722: 7 reactions and 4 genes.
The model file names no subsystems; reactions are grouped by the subsystem or pathway that their identifiers have in BiGG, VMH, KEGG or MetaCyc, so a group may be only a fragment of its pathway.

1. Acyl Carrier Protein Synthase, EC 3.6.1.-
   CoA + H2O -> 2 H+ + Pantetheine 4'-phosphate + Adenosine 3',5'-bisphosphate  (cytosol)
   Genes: WP_034674114.1

2. Oxygen Independent coproporphyrinogen-III oxidase
   2 S-Adenosyl-L-methionine + Coproporphyrinogen III + 2 NADPH + 2 Ferredoxin (oxidized form 4:2) -> 2 CO2 + 2 5'-Deoxyadenosine + 2 H+ + 2 L-Methionine + 2 NADP+ + Protoporphyrinogen IX + 2 Ferredoxin (reduced form 4:2)  (cytosol)
   Genes: WP_074958656.1

3. Hydroxymethylpyrimidine kinase (CTP)
   4-Amino-5-hydroxymethyl-2-methylpyrimidine + CTP -> 4-Amino-2-methyl-5-phosphomethylpyrimidine + CDP + H+  (cytosol)
   Genes: WP_034673695.1

4. Hydroxymethylpyrimidine kinase (UTP)
   4-Amino-5-hydroxymethyl-2-methylpyrimidine + UTP -> 4-Amino-2-methyl-5-phosphomethylpyrimidine + H+ + UDP  (cytosol)
   Genes: WP_034673695.1

5. Hydroxymethylpyrimidine kinase (GTP)
   4-Amino-5-hydroxymethyl-2-methylpyrimidine + GTP -> 4-Amino-2-methyl-5-phosphomethylpyrimidine + GDP + H+  (cytosol)
   Genes: WP_034673695.1

6. 5,10-methylenetetrahydrofolate reductase (FADH2), EC 1.7.99.5
   FADH2 + H+ + 5,10-Methylenetetrahydrofolate -> 5-Methyltetrahydrofolate + FAD  (cytosol)

7. Phosphopantothenate-cysteine ligase, EC 6.3.2.5
   D-4'-Phosphopantothenate + CTP + L-Cysteine -> N-((R)-4-Phosphopantothenoyl)-L-cysteine + CDP + H+ + Phosphate  (cytosol)
   Genes: WP_034677638.1

Genes: WP_034674114.1, WP_074958656.1, WP_034673695.1, WP_034677638.1

Subsystem: Vitamins and Cofactor Biosynthesis